Organism: Moschus moschiferus. Proteins placed by automatic annotation (unreviewed entries).

Member: Delta(14)-sterol reductase (EC 1.3.1.70). Genes: LBR (A0A8C6E8T2)
  4,4-dimethyl-5alpha-cholesta-8,24-dien-3beta-ol + NADP(+) = 4,4-dimethyl-5alpha-cholesta-8,14,24-trien-3beta-ol + NADPH + H(+) [RHEA:18561]
  4,4-dimethyl-8,14-cholestadien-3beta-ol + NADPH + H(+) = 4,4-dimethyl-5alpha-cholest-8-en-3beta-ol + NADP(+) [RHEA:46812]
  5alpha-cholest-8,14-dien-3beta-ol + NADPH + H(+) = 5alpha-cholest-8-en-3beta-ol + NADP(+) [RHEA:46456]
Member: diphosphomevalonate decarboxylase (EC 4.1.1.33). Genes: MVD (A0A8C6FKU2)
  (R)-5-diphosphomevalonate + ATP = isopentenyl diphosphate + ADP + CO2 + phosphate [RHEA:23732]
Member: 7-dehydrocholesterol reductase (EC 1.3.1.21); cholesterol-5,6-oxide hydrolase (EC 3.3.2.11). Genes: DHCR7 (A0A8C6FWE0)
  cholesterol + NADP(+) = 7-dehydrocholesterol + NADPH + H(+) [RHEA:23984]
  7-dehydrodesmosterol + NADPH + H(+) = desmosterol + NADP(+) [RHEA:46740]
  5,6beta-epoxy-5beta-cholestan-3beta-ol + H2O = 5alpha-cholestane-3beta,5,6beta-triol [RHEA:15113]
  5,6alpha-epoxy-5alpha-cholestan-3beta-ol + H2O = 5alpha-cholestane-3beta,5,6beta-triol [RHEA:11964]
Member: Delta(14)-sterol reductase (EC 1.3.1.70). Genes: TM7SF2 (A0A8C6EB09)
  5alpha-cholest-8,14-dien-3beta-ol + NADPH + H(+) = 5alpha-cholest-8-en-3beta-ol + NADP(+) [RHEA:46456]
  4,4-dimethyl-8,14-cholestadien-3beta-ol + NADPH + H(+) = 4,4-dimethyl-5alpha-cholest-8-en-3beta-ol + NADP(+) [RHEA:46812]
  4,4-dimethyl-5alpha-cholesta-8,24-dien-3beta-ol + NADP(+) = 4,4-dimethyl-5alpha-cholesta-8,14,24-trien-3beta-ol + NADPH + H(+) [RHEA:18561]

Pathway: cholesterol biosynthesis (steroid biosynthesis) in Moschus moschiferus.
